Glyoxylate and dicarboxylate metabolism in Mucilaginibacter pedocola TBZ30
Subsystem of EMBL GEMs Mucilaginibacter pedocola TBZ30, a genome-scale metabolic model of Mucilaginibacter pedocola TBZ30. It holds 3 reactions and 3 genes.
The model file names no subsystems; reactions are grouped by the subsystem or pathway that their identifiers have in BiGG, VMH, KEGG or MetaCyc, so a group may be only a fragment of its pathway.

1. Formate Dehydrogenase (ferrocytochrome c6) (periplasm)
   Formate [cytosol] + 2 Ferricytochrome c6 [periplasm] -> CO2 [cytosol] + H+ [cytosol] + 2 Ferrocytochrome c6 [periplasm]
   Genes: WP_078346154.1

2. Glycolate oxidase, EC 1.1.3.15
   Glycolate + O2 -> Glyoxylate + Hydrogen peroxide  (cytosol)
   Genes: WP_078345813.1

3. Glyoxylate oxidase
   Glyoxylate + H2O + NAD+ -> 2 H+ + NADH + Oxalate  (cytosol)
   Genes: WP_078346242.1

Genes: WP_078346154.1, WP_078346242.1, WP_078345813.1